Inorganic Ion Transport and Metabolism in Diplorickettsia massiliensis 20B
Subsystem of EMBL GEMs Diplorickettsia massiliensis 20B, a genome-scale metabolic model of Diplorickettsia massiliensis 20B. It holds 20 reactions and 4 genes.
The model file names no subsystems; reactions are grouped by the subsystem or pathway that their identifiers have in BiGG, VMH, KEGG or MetaCyc, so a group may be only a fragment of its pathway.

1. Arsenate reductase (ASR), EC 1.20.4.1
   Arsenate + 2 Reduced glutathione => Arsenite + Oxidized glutathione + H2O  (cytosol)

2. Calcium / sodium antiporter (1:1) (CAt6pp)
   Calcium [cytosol] + Sodium [periplasm] <=> Sodium [cytosol] + Calcium [periplasm]

3. Chloride transport out via proton antiport (2:1) (periplasm) (CLt3_2pp)
   H+ [cytosol] + 2 Chloride [periplasm] => 2 Chloride [cytosol] + H+ [periplasm]

4. Cobalt (Co+2) transport out via proton antiport (periplasm) (COBALT2t3pp)
   Co2+ [cytosol] + H+ [periplasm] => H+ [cytosol] + Co2+ [periplasm]
   Genes: WP_010598847.1

5. Copper transport in via permease (no H+) (CU2tpp)
   Cu2+ [periplasm] => Cu2+ [cytosol]

6. Fe-enterobactin transport via ABC system (periplasm) (FEENTERabcpp), EC 3.6.3.34
   ATP [cytosol] + H2O [cytosol] + Fe-enterobactin [periplasm] => ADP [cytosol] + Fe-enterobactin [cytosol] + H+ [cytosol] + Phosphate [cytosol]

7. Fe-enterobactin reduction (Fe(III)-unloading) (FEENTERR1)
   FADH2 + 2 Fe-enterobactin => 2 Enterochelin + FAD + 2 Fe2+ + 2 H+  (cytosol)

8. Enterochelin transport (secretion periplasm) (FEENTERtex)
   Enterochelin [periplasm] + H+ [periplasm] => H+ [cytosol] + Enterochelin [extracellular space]
   Genes: WP_010597812.1

9. Magnesium (Mg+2) transport in/out via proton antiport (periplasm) (MG2t3_2pp)
   2 H+ [cytosol] + Magnesium [periplasm] <=> Magnesium [cytosol] + 2 H+ [periplasm]

10. Sodium proton antiporter (H:NA is 2) (periplasm) (NAt3_2pp)
   Sodium [cytosol] + 2 H+ [periplasm] => 2 H+ [cytosol] + Sodium [periplasm]
   Genes: WP_010598006.1

11. Ammonia reversible transport (periplasm) (NH4tpp)
   Ammonium [periplasm] <=> Ammonium [cytosol]
   Genes: none (spontaneous)

12. Nickle (Ni+2) transport out via proton antiport (periplasm) (NI2t3pp)
   Nickel [cytosol] + H+ [periplasm] => H+ [cytosol] + Nickel [periplasm]
   Genes: WP_010598847.1

13. Phosphate reversible transport via symport (periplasm) (PIt2rpp)
   H+ [periplasm] + Phosphate [periplasm] <=> H+ [cytosol] + Phosphate [cytosol]
   Genes: WP_010598343.1

14. Sulfate transport in via proton symport (periplasm to cytoplasm) (SO4t2pp)
   H+ [periplasm] + Sulfate [periplasm] => H+ [cytosol] + Sulfate [cytosol]

15. Cadmium (Cd+2) transport out via proton antiport (periplasm) (CD2t3pp)
   Cadmium [cytosol] + H+ [periplasm] => H+ [cytosol] + Cadmium [periplasm]
   Genes: WP_010598847.1

16. Cadmium (+2) transport in via permease (no H+) (CD2tpp)
   Cadmium [periplasm] => Cadmium [cytosol]

17. Manganese (Mn+2) transport out via proton antiport (periplasm) (MN2t3pp)
   Mn2+ [cytosol] + H+ [periplasm] => H+ [cytosol] + Mn2+ [periplasm]
   Genes: WP_010598847.1

18. Manganese transport in via permease (no H+) (MN2tpp)
   Mn2+ [periplasm] => Mn2+ [cytosol]

19. Zinc (Zn+2) transport out via proton antiport (periplasm) (ZN2t3pp)
   Zinc [cytosol] + H+ [periplasm] => H+ [cytosol] + Zinc [periplasm]
   Genes: WP_010598847.1

20. Zinc transport in via permease (no H+) (ZN2tpp)
   Zinc [periplasm] => Zinc [cytosol]

Genes: WP_010598847.1, WP_010597812.1, WP_010598006.1, WP_010598343.1